A KEGG organism pathway
Organism: Mycolicibacterium madagascariense (Prokaryotes > Bacteria > Actinomycetota > Mycolicibacterium)
Projected from a reference pathway through KEGG orthologs, so not all of it need apply to this organism.

[Reactions]
  L-Glutamate => gamma-L-Glutamyl-L-cysteine. ATP + L-Glutamate + L-Cysteine <=> ADP + Orthophosphate + gamma-L-Glutamyl-L-cysteine (R00894, EC 6.3.2.2). Catalysed by glutamate---cysteine ligase: egtA (MMAD_50040); glutamate---cysteine ligase / carboxylate-amine ligase: MMAD_45640, MMAD_03320, MMAD_07850.
  5-Oxoproline => L-Glutamate. ATP + 5-Oxoproline + 2 H2O <=> ADP + Orthophosphate + L-Glutamate (R00251, EC 3.5.2.9). Catalysed by 5-oxoprolinase (ATP-hydrolysing) subunit A: MMAD_48750.
  Glutathione => Glutathione disulfide. Hydrogen peroxide + 2 Glutathione <=> Glutathione disulfide + 2 H2O (R00274, EC 1.11.1.9). Catalysed by glutathione peroxidase: MMAD_47120.
  Glutathione => Cys-Gly + L-Glutamate. Glutathione + H2O <=> Cys-Gly + L-Glutamate (R00494, EC 3.4.19.13). Catalysed by gamma-glutamyltranspeptidase / glutathione hydrolase: ggt (MMAD_13300).
  Cys-Gly => Glycine + L-Cysteine. Cys-Gly + H2O <=> L-Cysteine + Glycine (R00899, EC 3.4.11.1, 3.4.11.2). Catalysed by leucyl aminopeptidase: pepA (MMAD_34760); aminopeptidase N: pepN (MMAD_37920).
  Glutathione + L-Amino acid => (5-L-Glutamyl)-L-amino acid + Cys-Gly. Glutathione + L-Amino acid <=> Cys-Gly + (5-L-Glutamyl)-L-amino acid (R01262, EC 2.3.2.2). Catalysed by gamma-glutamyltranspeptidase / glutathione hydrolase: ggt.
  R-S-Glutathione => R-S-Cysteinylglycine + L-Glutamate. R-S-Glutathione + H2O <=> R-S-Cysteinylglycine + L-Glutamate (R03916, EC 2.3.2.2). Catalysed by gamma-glutamyltranspeptidase / glutathione hydrolase: ggt.
  R-S-Cysteinylglycine => S-Substituted L-cysteine + Glycine. R-S-Cysteinylglycine + H2O <=> S-Substituted L-cysteine + Glycine (R04951, EC 3.4.11.1, 3.4.11.2). Catalysed by leucyl aminopeptidase: pepA; aminopeptidase N: pepN.
  NADP+ => NADPH. Isocitrate + NADP+ <=> 2-Oxoglutarate + CO2 + NADPH + H+ (R00267, EC 1.1.1.42). Catalysed by isocitrate dehydrogenase: MMAD_13140, icd (MMAD_13150).
  NADP+ => NADPH. 6-Phospho-D-gluconate + NADP+ <=> D-Ribulose 5-phosphate + CO2 + NADPH + H+ (R01528, EC 1.1.1.44). Catalysed by 6-phosphogluconate dehydrogenase: gnd (MMAD_30460), MMAD_54300, MMAD_00050.
  NADP+ => NADPH. beta-D-Glucose 6-phosphate + NADP+ <=> D-Glucono-1,5-lactone 6-phosphate + NADPH + H+ (R02736, EC 1.1.1.363, 1.1.1.49). Catalysed by glucose-6-phosphate 1-dehydrogenase: zwf2 (MMAD_26010), zwf1 (MMAD_41780), zwf_2 (MMAD_46550), zwf_1 (MMAD_06930).

The pathway described above: Glutathione metabolism - Mycolicibacterium madagascariense
KEGG pathway mmag00480
Class: Metabolism > Metabolism of other amino acids
